AMP biosynthesis via de novo pathway in Glycine max

Class: Purine metabolism. Proteins placed by automatic annotation (unreviewed entries).

Sub-pathway: AMP from IMP
Step 1 of 2: adenylosuccinate synthase (EC 6.3.4.4). Genes: LOC100811618 (I1JNF2), PURA (I1N933)
  IMP + L-aspartate + GTP = N(6)-(1,2-dicarboxyethyl)-AMP + GDP + phosphate + 2 H(+) [RHEA:15753]
Step 2 of 2: adenylosuccinate lyase (EC 4.3.2.2). Genes: LOC100818533 (I1JI54), LOC100801575 (I1M7Y3)
  N(6)-(1,2-dicarboxyethyl)-AMP = fumarate + AMP [RHEA:16853]
  (2S)-2-[5-amino-1-(5-phospho-beta-D-ribosyl)imidazole-4-carboxamido]succinate = 5-amino-1-(5-phospho-beta-D-ribosyl)imidazole-4-carboxamide + fumarate [RHEA:23920]
